Pentose phosphate pathway in Enterococcus timonensis
Subsystem of 1852364.3 (emmamglass/ProbioticsAndWomensHealth), a genome-scale metabolic model of Enterococcus timonensis. It holds 19 reactions and 24 genes.
The model file names no subsystems; reactions are grouped by the subsystem or pathway that their identifiers have in BiGG, VMH, KEGG or MetaCyc, so a group may be only a fragment of its pathway.
Identifiers like edu:LIU_02710 are KEGG genes, often of other species, which seem to stand in for this genome's matching genes.

reaction | equation | compartment | EC | gene rule | PMID
ATP:2-dehydro-3-deoxy-D-gluconate 6-phosphotransferase | 2-keto-3-deoxygluconate + ATP ⇌ 2-Dehydro-3-deoxy-D-galactonate 6-phosphate + ADP + H+ | cytosol | 2.7.1.45 | edu:LIU_02710 or eav:EH197_12600 | -
Gluconokinase | GLCN + ATP ⇌ 6-Phospho-D-gluconate + ADP + H+ | cytosol | 2.7.1.12 | efl:EF62_0292 | -
6-Phosphogluconolactonase | 6-phospho-D-glucono-1-5-lactone + H2O ⇌ H+ + 6-Phospho-D-gluconate | cytosol | 3.1.1.31 | eth:CK496_10585 | -
Phosphogluconate Dehydrogenase (Decarboxylating) | NADP + 6-Phospho-D-gluconate ⇌ NADPH + CO2 + D-Ribulose5-phosphate | cytosol | 1.1.1.351, 1.1.1.44 | eth:CK496_03900 or snu:SPNA45_01674 | -
Erythrose-4-Phosphate Epimerase | D-Ribulose5-phosphate ⇌ D-Xylulose5-phosphate | cytosol | 5.1.3.1 | cml:BN424_1535 or cdj:BFC22_08095 | -
Transketolase | D-Xylulose5-phosphate + alpha-D-Ribose 5-phosphate ⇌ Sedoheptulose7-phosphate + Glyceraldehyde3-phosphate | cytosol | 2.2.1.1 | efq:DR75_584 or apv:Apar_0129 | -
2-Dehydro-3-Deoxy-D-Gluconate-6-Phosphate D-Glyceraldehyde-3-Phosphate-Lyase | 2-Keto-3-deoxy-6-phosphogluconate ⇌ Glyceraldehyde3-phosphate + Pyruvate | cytosol | 4.1.2.-, 4.1.2.14 | eav:EH197_12605 | -
D-Fructose 6-phosphate:D-glyceraldehyde-3-phosphate glycolaldehyde transferase | D-Xylulose5-phosphate + D-Erythrose4-phosphate ⇌ Glyceraldehyde3-phosphate + 6-O-phosphonato-beta-D-fructofuranose | cytosol | 2.2.1.1 | efq:DR75_584 or apv:Apar_0129 | -
2-Deoxy-D-Ribose-5-Phosphate Acetaldehyde-Lyase (D-Glyceraldehyde-3-Phosphate-Forming) | deoxyribose-5-phosphate ⇌ Acetaldehyde + Glyceraldehyde3-phosphate | cytosol | 4.1.2.4 | esg:EsVE80_03400 or esg:EsVE80_23330 | -
D-Arabino-Hex-3-Ulose-6-Phosphate Isomerase | D-arabino-6-Phospho-hex-3-ulose ⇌ 6-O-phosphonato-beta-D-fructofuranose | cytosol | 5.3.1.27 | egv:EGCR1_06785 | -
D-Xylulose 5-Phosphate D-Glyceraldehyde-3-Phosphate-Lyase (Adding Phosphate; Acetyl-Phosphate-Forming) | Phosphate + D-Xylulose5-phosphate → H2O + Glyceraldehyde3-phosphate + Acetylphosphate | cytosol | 4.1.2.22, 4.1.2.9 | esg:EsVE80_20120 | -
5-phosphoribose isomerase | ribose-5-phosphate ⇌ D-Ribulose5-phosphate | cytosol | 5.3.1.6 | vao:FA707_00275 | -
D-Arabino-Hex-3-Ulose-6-Phosphate Formaldehyde-Lyase (D-Ribulose-5-Phosphate-Forming) | Formaldehyde + D-Ribulose5-phosphate ⇌ D-arabino-6-Phospho-hex-3-ulose | cytosol | 4.1.2.43 | egv:EGCR1_06790 | -
Phosphoglucomutase | Ribose 1-phosphate ⇌ alpha-D-Ribose 5-phosphate | cytosol | 5.4.2.2, 5.4.2.7 | ess:ATZ33_11595 or efm:M7W_1009 or sll:SLITO_v1c08020 | -
2-Deoxy-D-ribose 1-phosphate 1,5-phosphomutase | deoxyribose-1-phosphate ⇌ deoxyribose-5-phosphate | cytosol | 5.4.2.7 | ess:ATZ33_11595 | -
Deoxyribokinase | ADP + H+ + deoxyribose-5-phosphate ⇌ Thyminose + ATP | cytosol | 2.7.1.15 | mbj:KQ51_01759 | -
Ribokinase | D-Ribose + ATP ⇌ ribose-5-phosphate + ADP + H+ | cytosol | 2.7.1.15 | mbj:KQ51_01759 | -
5-phosphoribose pyrophosphorylase | ATP + ribose-5-phosphate ⇌ AMP + H+ + PRPP | cytosol | 2.7.6.1 | ess:ATZ33_00250 or efc:EFAU004_02632 | -
6-phosphoglucose dehydrogenase | NADP + beta-D-Glucose 6-phosphate ⇌ NADPH + H+ + 6-phospho-D-glucono-1-5-lactone | cytosol | 1.1.1.49 | emu:EMQU_0868 | -

Genes: edu:LIU_02710, eav:EH197_12600, cml:BN424_1535, cdj:BFC22_08095, efl:EF62_0292, egv:EGCR1_06785, eth:CK496_10585, ess:ATZ33_11595, efm:M7W_1009, sll:SLITO_v1c08020, mbj:KQ51_01759, eav:EH197_12605, efq:DR75_584, apv:Apar_0129, eth:CK496_03900, snu:SPNA45_01674, esg:EsVE80_03400, esg:EsVE80_23330, ess:ATZ33_00250, efc:EFAU004_02632, emu:EMQU_0868, esg:EsVE80_20120, vao:FA707_00275, egv:EGCR1_06790